Organism: Anaerobacillus alkalilacustris. Proteins placed by automatic annotation (unreviewed entries).

Sub-pathway: UDP-alpha-D-glucuronate from UDP-alpha-D-glucose
Step 1 of 1: UDP-glucose 6-dehydrogenase (EC 1.1.1.22). Genes: BKP37_17685 (A0A1S2LCZ9), BKP37_06460 (A0A1S2LTF1)
  UDP-alpha-D-glucose + 2 NAD(+) + H2O = UDP-alpha-D-glucuronate + 2 NADH + 3 H(+) [RHEA:23596]

Pathway: UDP-alpha-D-glucuronate biosynthesis (nucleotide-sugar biosynthesis) in Anaerobacillus alkalilacustris.
